CTP biosynthesis via salvage pathway in Baudoinia panamericana UAMH 10762

Class: Pyrimidine metabolism. Proteins placed by automatic annotation (unreviewed entries).

Sub-pathway: CTP from cytidine
Step 1 of 3: uridine/cytidine kinase (EC 2.7.1.48). Genes: BAUCODRAFT_79570 (M2MZ81)
  uridine + ATP = UMP + ADP + H(+) [RHEA:16825]
  cytidine + ATP = CMP + ADP + H(+) [RHEA:24674]
